Organism: Spongiivirga citrea. Proteins placed by automatic annotation (unreviewed entries).

Sub-pathway: sirohydrochlorin from precorrin-2
Step 1 of 1: precorrin-2 dehydrogenase (EC 1.3.1.76). Genes: GWK10_03700 (A0A6M0CLK8), GWK10_16495 (A0A6M0CYL2)
  precorrin-2 + NAD(+) = sirohydrochlorin + NADH + 2 H(+) [RHEA:15613]

Pathway: siroheme biosynthesis (porphyrin-containing compound metabolism) in Spongiivirga citrea.
